Pathway: Complement and coagulation cascades - Manis javanica (Malayan pangolin)
KEGG pathway mjv04610
Organism: Manis javanica (Malayan pangolin) (Eukaryotes > Animals > Mammals > Pholidota)
The steps and any description are KEGG's general ones. This genome's genes are matched to them by orthology.
Class: Organismal Systems > Immune system

The complement system is a proteolytic cascade in blood plasma and a mediator of innate immunity, a nonspecific defense mechanism against pathogens. There are three pathways of complement activation: the classical pathway, the lectin pathway, and the alternative pathway. All of these pathways generate a crucial enzymatic activity that, in turn, generates the effector molecules of complement. The main consequences of complement activation are the opsonization of pathogens, the recruitment of inflammatory and immunocompetent cells, and the direct killing of pathogens. Blood coagulation is another series of proenzyme-to-serine protease conversions, culminating the formation of thrombin, the enzyme responsible for the conversion of soluble fibrinogen to the insoluble fibrin clot. Protease-activated receptors, such as those activated by thrombin, are members of G protein-coupled receptors and function as a mediator of innate immunity. The kallikrein-kinin system is an endogenous metabolic cascade, triggering of which results in the release of vasoactive kinins (bradykinin-related peptides). Kinin peptides are implicated in many physiological and pathological processes including the regulation of blood pressure and sodium homeostasis, inflammatory processes, and the cardioprotective effects of preconditioning.

[Interactions and regulation (reference wiring, genes placed by orthology)]
* F7 activates Coagulation factor VIIa.
* C3 activates Complement C3(H2O).
* The complex of Complement C3(H2O) + CFD activates Complement C3(H2O)/Complement factor Bb.
* Complement C3(H2O)/Complement factor Bb activates C3.
* C3 activates Complement component 3b.
* SERPINC1/108398764 [SERPINA5] inhibits Coagulation factor IXa.
* The complex of Coagulation factor IXa + Coagulation factor VIIIa activates F10.
* F10 activates Coagulation factor Xa.
* The complex of VWF + F8 activates Coagulation factor VIIIa.
* SERPINC1/SERPING1 inhibits Coagulation factor XIa, Coagulation factor XIIa and Plasma kallikrein.
* Coagulation factor XIIa activates F11 and KLKB1.
* F11 activates Coagulation factor XIa.
* Coagulation factor XIa activates F9.
* F9 activates Coagulation factor IXa.
* KLKB1 activates Plasma kallikrein.
* Plasma kallikrein activates F12, KNG1 and PLG.
* F12 activates Coagulation factor XIIa.
* KNG1 activates Bradykinin.
* Bradykinin activates 108398692 [BDKRB2].
* PLG activates Plasmin.
* Plasmin activates C3 and 108391143 [C5]/108391144 [C5].
* C3 activates C3a anaphylatoxin.
* C3a anaphylatoxin activates C3AR1.
* 108391143 [C5]/108391144 [C5] activates Complement component 5b and C5a anaphylatoxin.
* C5a anaphylatoxin activates C5AR1.
* SERPING1 inhibits C1QB/C1R/C1S and the complex of MBL2/108402121 [MBL] + MASP1/MASP2.
* C1QB/C1R/C1S activates C4A and C2.
* C4A activates Complement component 4b/Complement component 2a.
* Complement component 4b/Complement component 2a activates C3.
* C2 activates Complement component 4b/Complement component 2a.
* The complex of MBL2/108402121 [MBL] + MASP1/MASP2 activates C4A and C2.
* CFD activates the complex of Complement C3(H2O) + CFB.
* TFPI inhibits Coagulation factor VIIa and Coagulation factor Xa.
* The complex of F3 + Coagulation factor VIIa activates F10.
* The complex of Coagulation factor Xa + Coagulation factor Va activates F2.
* F2 activates Thrombin.
* Thrombin activates FGB/FGG, F13A1/F13B, F2R, F2RL2/F2RL3, CPB2, C3 and 108391143 [C5]/108391144 [C5].
* F13A1/F13B activates Coagulation factor XIIIa.
* CPB2 inhibits Plasmin.
* FGB/FGG activates Fibrin.
* 108398764 [SERPINA5] inhibits APC.
* APC inhibits SERPINE1 group (SERPINE1, SERPINB2, SERPINE2, 108398764 [SERPINA5]).
* APC activates F2R.
* SERPINE1 group inhibits PLAT and PLAU.
* PLAU activates PLG and PLAUR.
* PLAT activates PLG.
* The complex of Complement component 3b + CFD activates Complement component 3b/Complement factor Bb.
* Complement component 3b/Complement factor Bb activates C3.
* CFD activates the complex of Complement component 3b + CFB.
* SERPINC1/108398764 [SERPINA5] inhibits Coagulation factor Xa.
* The complex of APC + PROS1 inhibits Coagulation factor Va and Coagulation factor VIIIa.
* 108385629 [A2M] inhibits PLAU.
* SERPING1/108398548 [SERPINA1] inhibits PLAU.
* The complex of C4BPB/108386643 [C4BPA] + CFI activates Complement component 4b.
* Complement component 4b/Complement component 2a/Complement component 3b activates 108391143 [C5]/108391144 [C5].
* Complement component 3b/Complement factor Bb activates 108391143 [C5]/108391144 [C5].
* CFI activates Complement component 3b.
* Complement component 3b activates VSIG4.
* SERPINC1 group (SERPINC1, SERPIND1, SERPINE2, 108398764 [SERPINA5]) inhibits Thrombin.
* 108385629 [A2M] inhibits Thrombin.
* 108385629 [A2M] inhibits Plasmin.
* SERPINF2 group (SERPINF2, SERPINE2, SERPING1, 108398548 [SERPINA1]) inhibits Plasmin.
* CD59 inhibits Complement component 5b.
* CFI activates Complement iC3b.
* Complement iC3b activates VSIG4, ITGAM/ITGB2 and ITGB2/108403647 [ITGAX].
* CLU inhibits Complement component 5b.
* VTN inhibits the complex of C6 group (C6, C7, C8A, C8B, C8G, C9) + Complement component 5b.

[Genes]
* F2R (108383641): proteinase-activated receptor 1 isoform X2 [K03914]
* F2RL2 (108383644): proteinase-activated receptor 3 [K04235]
* SERPINE2 (108384291): glia-derived nexin [K16643]
* C1R (108384823): complement C1r subcomponent [K01330; EC 3.4.21.41]
* C1S (108384826): complement C1s subcomponent isoform X1 [K01331; EC 3.4.21.42]
* 108385629: alpha-2-macroglobulin-like [K03910]
* KNG1 (108385678): kininogen-1 isoform X1 [K03898]
* SERPINB2 (108385786): plasminogen activator inhibitor 2 [K19821]
* MBL2 (108385846): mannose-binding protein C [K03991]
* CD59 (108385940): CD59 glycoprotein isoform X2 [K04008]
* F9 (108386638): coagulation factor IX [K01321; EC 3.4.21.22]
* C4BPB (108386642): C4b-binding protein beta chain isoform X1 [K04003]
* 108386643: complement component 4 binding protein alpha [K04002]
* ITGB2 (108388833): integrin beta-2 [K06464]
* TFPI (108389700): tissue factor pathway inhibitor isoform X1 [K03909]
* SERPINF2 (108389856): alpha-2-antiplasmin isoform X1 [K03983]
* 108391143: complement component 5 [K03994]
* 108391144: complement component 5 [K03994]
* F8 (108391377): coagulation factor VIII isoform X1 [K03899]
* VSIG4 (108391597): LOW QUALITY PROTEIN: V-set and immunoglobulin domain-containing protein 4 [K19822]
* F13A1 (108392205): coagulation factor XIII A chain isoform X1 [K03917; EC 2.3.2.13]
* C3AR1 (108392217): C3a anaphylatoxin chemotactic receptor [K04009]
* C7 (108393520): complement component C7 isoform X1 [K03996]
* CFB (108393990): complement factor B [K01335; EC 3.4.21.47]
* C2 (108393991): complement C2 isoform X1 [K01332; EC 3.4.21.43]
* C4A (108393997): complement C4-A [K03989]
* CLU (108394329): clusterin isoform X1 [K17252]
* CFD (108395527): complement factor D [K01334; EC 3.4.21.46]
* SERPINE1 (108395779): plasminogen activator inhibitor 1 [K03982]
* F11 (108396404): coagulation factor XI [K01323; EC 3.4.21.27]
* KLKB1 (108396405): plasma kallikrein isoform X4 [K01324; EC 3.4.21.34]
* F2RL3 (108396895): proteinase-activated receptor 4 [K04236]
* THBD (108396921): thrombomodulin [K03907]
* VTN (108396937): vitronectin [K06251]
* CFI (108397532): complement factor I isoform X1 [K01333; EC 3.4.21.45]
* 108398548: alpha-1-antitrypsin-like [K03984]
* 108398692: bradykinin receptor B2 [K03916]
* F10 (108398703): coagulation factor X [K01314; EC 3.4.21.6]
* F7 (108398704): coagulation factor VII [K01320; EC 3.4.21.21]
* 108398764: protein C inhibitor [K03913]
* PLAU (108398766): urokinase-type plasminogen activator [K01348; EC 3.4.21.73]
* C5AR1 (108398858): C5a anaphylatoxin chemotactic receptor 1 [K04010]
* F3 (108399762): tissue factor [K03901]
* ITGAM (108400695): integrin alpha-M [K06461]
* MASP1 (108401267): mannan-binding lectin serine protease 1 isoform X3 [K03992; EC 3.4.21.-]
* C3 (108401780): complement C3 [K03990]
* MASP2 (108401888): mannan-binding lectin serine protease 2 isoform X1 [K03993; EC 3.4.21.104]
* 108402121: mannose-binding protein A-like [K03991]
* SERPING1 (108402312): plasma protease C1 inhibitor [K04001]
* C8A (108402385): complement component C8 alpha chain isoform X1 [K03997]
* C8B (108402388): complement component C8 beta chain isoform X3 [K03998]
* PROS1 (108402421): vitamin K-dependent protein S [K03908]
* PLG (108403113): plasminogen [K01315; EC 3.4.21.7]
* C9 (108403283): complement component C9 [K04000]
* F2 (108403296): prothrombin isoform X1 [K01313; EC 3.4.21.5]
* 108403647: integrin alpha X [K06462]
* C6 (108403861): complement component C6 [K03995]
* VWF (108404459): von Willebrand factor isoform X1 [K03900]
* SERPINC1 (108405505): antithrombin-III [K03911]
* FGB (108406293): fibrinogen beta chain isoform X1 [K03904]
* FGG (108406307): fibrinogen gamma chain [K03905]
* PROCR (108406328): endothelial protein C receptor [K06557]
* F12 (108406369): coagulation factor XII isoform X1 [K01328; EC 3.4.21.38]
* F13B (108406624): coagulation factor XIII B chain [K03906]
* C8G (108406838): complement component C8 gamma chain isoform X1 [K03999]
* PLAT (108406900): tissue-type plasminogen activator [K01343; EC 3.4.21.68]
* C1QB (108407308): complement C1q subcomponent subunit B [K03987]
* CPB2 (108407588): carboxypeptidase B2 [K01300; EC 3.4.17.20]
* PLAUR (108408859): urokinase plasminogen activator surface receptor isoform X3 [K03985]
* SERPIND1 (108408979): heparin cofactor 2 isoform X1 [K03912]

[Compounds on the reference map, across all species]
Fibrin; Bradykinin; Plasmin; Thrombin; Coagulation factor Xa; Plasma kallikrein; C3a anaphylatoxin; Coagulation factor IXa; Coagulation factor XIa; Coagulation factor VIIa; Coagulation factor XIIa; Coagulation factor Va; Coagulation factor VIIIa; C5a anaphylatoxin; Complement component 2a; Complement component 2b; Complement component 3b; Complement component 3f; Complement iC3b; Complement component 3dg; Complement component 3c; Complement component 3d; Complement C3(H2O); Complement factor Bb; Complement component 4a; Complement component 4b; Complement component 4c; Complement component 4d; Complement component 5b; Coagulation factor XIIIa; APC

[Related pathways]
* Platelet activation; B cell receptor signaling pathway; Inflammatory mediator regulation of TRP channels
